Pyruvate metabolism - Limihaloglobus sulfuriphilus
KEGG pathway pbas00620
Organism: Limihaloglobus sulfuriphilus (Prokaryotes > Bacteria > Planctomycetota > Limihaloglobus)
The steps and any description are KEGG's general ones. This genome's genes are matched to them by orthology.
Only part of this genome's gene assignments is listed here.
Class: Metabolism > Carbohydrate metabolism

Pyruvate oxidation, pyruvate => acetyl-CoA (module M00307, complete in this genome):
1) Pyruvate + Thiamin diphosphate => 2-(alpha-Hydroxyethyl)thiamine diphosphate. Pyruvate + Thiamin diphosphate <=> 2-(alpha-Hydroxyethyl)thiamine diphosphate + CO2 (R00014, EC 1.2.4.1). Catalysed by pyruvate dehydrogenase E1 component subunit alpha: acoA_1 (SMSP2_00113); pyruvate dehydrogenase E1 component subunit beta: bfmBAB (SMSP2_00114).
2) 2-(alpha-Hydroxyethyl)thiamine diphosphate + Enzyme N6-(lipoyl)lysine <=> [Dihydrolipoyllysine-residue acetyltransferase] S-acetyldihydrolipoyllysine + Thiamin diphosphate (R03270, EC 1.2.4.1). Catalysed by pyruvate dehydrogenase E1 component subunit alpha: acoA_1; pyruvate dehydrogenase E1 component subunit beta: bfmBAB.
3) [Dihydrolipoyllysine-residue acetyltransferase] S-acetyldihydrolipoyllysine <=> Acetyl-CoA + Enzyme N6-(dihydrolipoyl)lysine. Acetyl-CoA + Enzyme N6-(dihydrolipoyl)lysine <=> CoA + [Dihydrolipoyllysine-residue acetyltransferase] S-acetyldihydrolipoyllysine (R02569, EC 2.3.1.12). Catalysed by pyruvate dehydrogenase E2 component (dihydrolipoyllysine-residue acetyltransferase): pdhC (SMSP2_00115), odhB (SMSP2_02971).
* Alternative to steps 1-3: Pyruvate => Acetyl-CoA. Pyruvate + CoA + NAD+ <=> Acetyl-CoA + CO2 + NADH + H+ (R00209, EC 1.2.1.104). Catalysed by pyruvate dehydrogenase E1 component subunit alpha: acoA_1; pyruvate dehydrogenase E1 component subunit beta: bfmBAB; dihydrolipoyl dehydrogenase: lpd (SMSP2_01524), SMSP2_02974; pyruvate dehydrogenase E2 component (dihydrolipoyllysine-residue acetyltransferase): pdhC, odhB. Alternatively: 2 Reduced ferredoxin + Acetyl-CoA + CO2 + 2 H+ <=> 2 Oxidized ferredoxin + Pyruvate + CoA (R01196, EC 1.2.7.1). Catalysed by pyruvate-ferredoxin/flavodoxin oxidoreductase: nifJ (SMSP2_02702). Alternatively: Pyruvate + CoA + Oxidized flavodoxin <=> Acetyl-CoA + CO2 + Reduced flavodoxin (R10866, EC 1.2.8.1). Catalysed by pyruvate-ferredoxin/flavodoxin oxidoreductase: nifJ.
4) Enzyme N6-(dihydrolipoyl)lysine <=> Enzyme N6-(lipoyl)lysine. Enzyme N6-(dihydrolipoyl)lysine + NAD+ <=> Enzyme N6-(lipoyl)lysine + NADH + H+ (R07618, EC 1.8.1.4). Catalysed by dihydrolipoyl dehydrogenase: lpd, SMSP2_02974.

Phosphate acetyltransferase-acetate kinase pathway, acetyl-CoA => acetate (module M00579, complete in this genome):
1) Acetyl-CoA <=> Acetyl phosphate. Acetyl-CoA + Orthophosphate <=> CoA + Acetyl phosphate (R00230, EC 2.3.1.8). Catalysed by phosphate acetyltransferase: pta_1 (SMSP2_00639).
2) Acetyl phosphate <=> Acetate. ATP + Acetate <=> ADP + Acetyl phosphate (R00315, EC 2.7.2.1). Catalysed by acetate kinase: ackA (SMSP2_00640).

Further reactions:
* Pyruvate <=> Phosphoenolpyruvate. ATP + Pyruvate + Orthophosphate <=> AMP + Phosphoenolpyruvate + Diphosphate (R00206, EC 2.7.9.1). Catalysed by pyruvate, orthophosphate dikinase: ppdK (SMSP2_00749).
* Acetyl phosphate => Acetate. Acetyl phosphate + H2O <=> Acetate + Orthophosphate (R00317, EC 3.6.1.7). Catalysed by acylphosphatase: acyP (SMSP2_00370).
* (S)-Malate <=> Pyruvate. (S)-Malate + NAD+ <=> Pyruvate + CO2 + NADH + H+ (R00214, EC 1.1.1.38). Catalysed by malate dehydrogenase (oxaloacetate-decarboxylating): maeB (SMSP2_02687).
* Pyruvate => Oxaloacetate. ATP + Pyruvate + HCO3- <=> ADP + Orthophosphate + Oxaloacetate (R00344, EC 6.4.1.1). Catalysed by pyruvate carboxylase subunit B: cfiA (SMSP2_02859).
* Acetyl-CoA => Malonyl-CoA. ATP + Acetyl-CoA + HCO3- <=> ADP + Orthophosphate + Malonyl-CoA (R00742, EC 6.4.1.2). Catalysed by acetyl-CoA carboxylase, biotin carboxylase subunit: accC (SMSP2_02363); acetyl-CoA carboxylase carboxyl transferase subunit alpha: accA (SMSP2_02802); acetyl-CoA carboxylase carboxyl transferase subunit beta: accD (SMSP2_02036); acetyl-CoA carboxylase biotin carboxyl carrier protein: accB (SMSP2_02364).
* Acetyl-CoA => alpha-Isopropylmalate. alpha-Isopropylmalate + CoA <=> Acetyl-CoA + 3-Methyl-2-oxobutanoic acid + H2O (R01213, EC 2.3.3.13). Catalysed by 2-isopropylmalate synthase: leuA_1 (SMSP2_01025), leuA_2 (SMSP2_01197).
* (R)-Lactate <=> Pyruvate. (R)-Lactate + NAD+ <=> Pyruvate + NADH + H+ (R00704, EC 1.1.1.28). Catalysed by D-lactate dehydrogenase: ldhA (SMSP2_00955).
* Oxaloacetate <=> Phosphoenolpyruvate. GTP + Oxaloacetate <=> GDP + Phosphoenolpyruvate + CO2 (R00431, EC 4.1.1.32). Catalysed by phosphoenolpyruvate carboxykinase (GTP): pckG (SMSP2_00814).
* Oxaloacetate <=> Phosphoenolpyruvate. ITP + Oxaloacetate <=> IDP + Phosphoenolpyruvate + CO2 (R00726, EC 4.1.1.32). Catalysed by phosphoenolpyruvate carboxykinase (GTP): pckG.
* Oxaloacetate => Pyruvate. Oxaloacetate + 2 Sodium cation <=> Pyruvate + CO2 + 2 Sodium cation (R12212, EC 7.2.4.2). Catalysed by oxaloacetate decarboxylase (Na+ extruding) subunit gamma: SMSP2_02858; carboxybiotin decarboxylase: gcdB (SMSP2_02860).
* (S)-Malate <=> Fumarate. (S)-Malate <=> Fumarate + H2O (R01082, EC 4.2.1.2). Catalysed by fumarate hydratase subunit alpha: ttdA (SMSP2_00807); fumarate hydratase subunit beta: fumA (SMSP2_00451).
* Ethanol <=> Acetaldehyde. Ethanol + NADP+ <=> Acetaldehyde + NADPH + H+ (R00746, EC 1.1.1.2). Catalysed by alcohol dehydrogenase (NADP+): dkgA (SMSP2_00412).
* (R)-S-Lactoylglutathione => (R)-Lactate. (R)-S-Lactoylglutathione + H2O <=> Glutathione + (R)-Lactate (R01736, EC 3.1.2.6). Catalysed by hydroxyacylglutathione hydrolase: gloB (SMSP2_02150).

Modules complete in this genome:
* Phosphate acetyltransferase-acetate kinase pathway, acetyl-CoA => acetate (M00579)
* Pyruvate oxidation, pyruvate => acetyl-CoA (M00307)
